Chorismate biosynthesis in Burkholderia singularis

Class: Metabolic intermediate biosynthesis. Proteins placed by automatic annotation (unreviewed entries).

Sub-pathway: chorismate from D-erythrose 4-phosphate and phosphoenolpyruvate
Step 1 of 7: 3-deoxy-7-phosphoheptulonate synthase (EC 2.5.1.54). Genes: WS67_22325 (A0A103DWC4), WS67_09015 (A0A103E5N5), WS67_04370 (A0A124P9Y0)
  D-erythrose 4-phosphate + phosphoenolpyruvate + H2O = 7-phospho-2-dehydro-3-deoxy-D-arabino-heptonate + phosphate [RHEA:14717]
Step 2 of 7: 3-dehydroquinate synthase (EC 4.2.3.4). Genes: aroB (WS67_03090, A0A118DQV7)
  7-phospho-2-dehydro-3-deoxy-D-arabino-heptonate = 3-dehydroquinate + phosphate [RHEA:21968]
Step 3 of 7: 3-dehydroquinate dehydratase (EC 4.2.1.10). Genes: aroQ (WS67_02780, A0A103DV46), aroQ (WS67_10160, A0A103E418)
  3-dehydroquinate = 3-dehydroshikimate + H2O [RHEA:21096]
Step 4 of 7: shikimate dehydrogenase (NADP(+)) (EC 1.1.1.25). Genes: aroE (WS67_02785, A0A103DVS3), aroE (WS67_06195, A0A103E4S9), aroE (WS67_10190, A0A124P9A9)
  shikimate + NADP(+) = 3-dehydroshikimate + NADPH + H(+) [RHEA:17737]
Step 5 of 7: shikimate kinase (EC 2.7.1.71). Genes: aroK (WS67_03095, A0A103E8P2)
  shikimate + ATP = 3-phosphoshikimate + ADP + H(+) [RHEA:13121]
Step 6 of 7: 3-phosphoshikimate 1-carboxyvinyltransferase (EC 2.5.1.19). Genes: aroA (WS67_18460, A0A103DZ71), WS67_13695 (A0A118DNL4)
  3-phosphoshikimate + phosphoenolpyruvate = 5-O-(1-carboxyvinyl)-3-phosphoshikimate + phosphate [RHEA:21256]
Step 7 of 7: chorismate synthase (EC 4.2.3.5). Genes: aroC (WS67_17375, A0A103E0F9)
  5-O-(1-carboxyvinyl)-3-phosphoshikimate = chorismate + phosphate [RHEA:21020]
